Organism: Cohaesibacter ES.047, genome GCF_900215505.1 (Alphaproteobacteria); 4 of 4 orthologous groups of one pathway present.

- ProB, Glutamate 5-kinase (COG0263; EC 2.7.2.11): CPH65_RS04300 (WP_197704037.1, 388 aa)
  L-glutamate + ATP = L-glutamyl 5-phosphate + ADP
- ProA, Gamma-glutamyl phosphate reductase (COG0014; EC 1.2.1.41): CPH65_RS04295 (WP_244574536.1, 424 aa)
  L-glutamate 5-semialdehyde + phosphate + NADP(+) = L-glutamyl 5-phosphate + NADPH + H(+)
- ProC, Pyrroline-5-carboxylate reductase (COG0345; EC 1.5.1.2): CPH65_RS08670 (WP_096173122.1, 273 aa)
  (1) L-proline + NAD(+) = (S)-1-pyrroline-5-carboxylate + NADH + 2 H(+). (2) L-proline + NADP(+) = (S)-1-pyrroline-5-carboxylate + NADPH + 2 H(+)
- OCDMu, Ornithine cyclodeaminase (COG2423; EC 4.3.1.12): CPH65_RS00290 (WP_096171611.1, 379 aa), CPH65_RS03575 (WP_096172161.1, 356 aa), CPH65_RS09810 (WP_096173310.1, 323 aa), CPH65_RS16225 (WP_096174841.1, 327 aa)
  L-ornithine = L-proline + NH4(+)

Pathway or system: Proline biosynthesis.
